EMBL GEMs Mobilicoccus pelagius NBRC 104925: Fatty Acid Degradation
Organism: Mobilicoccus pelagius NBRC 104925
3 reactions and 6 genes.
The model file names no subsystems; reactions are grouped by the subsystem or pathway that their identifiers have in BiGG, VMH, KEGG or MetaCyc, so a group may be only a fragment of its pathway.

1. Acyl-CoA dehydrogenase (butanoyl-CoA), EC 1.3.99.2
   Crotonoyl-CoA + H+ + NADH -> Butanoyl-CoA + NAD+  (cytosol)
   Genes: WP_009480992.1 or WP_009482198.1 or WP_009483099.1

2. Acyl-CoA dehydrogenase (hexanoyl-CoA), EC 1.3.1.44
   H+ + Trans-Hex-2-enoyl-CoA + NADH -> Hexanoyl-CoA (n-C6:0CoA) + NAD+  (cytosol)
   Genes: WP_009480992.1 or WP_009482198.1

3. Fatty acid  CoA ligase  tetradecanoate
   ATP + CoA + Tetradecanoate (n-C14:0) -> AMP + Diphosphate + Tetradecanoyl-CoA (n-C14:0CoA)  (cytosol)
   Genes: WP_009480872.1 or WP_009482865.1 or WP_009760552.1

Genes: WP_009480992.1, WP_009482198.1, WP_009483099.1, WP_009480872.1, WP_009482865.1, WP_009760552.1